Pyruvate fermentation in Alginatibacterium sediminis

Class: Fermentation. Proteins placed by automatic annotation (unreviewed entries).

Sub-pathway: formate from pyruvate
Step 1 of 1: formate C-acetyltransferase (EC 2.3.1.54). Genes: pflB (DBZ36_13685, A0A420E9Z6)
  formate + acetyl-CoA = pyruvate + CoA [RHEA:11844]
